Organism: Posidoniimonas polymericola. Proteins placed by automatic annotation (unreviewed entries).

Sub-pathway: L-serine from 3-phospho-D-glycerate
Step 1 of 3: phosphoglycerate dehydrogenase (EC 1.1.1.95); 2-oxoglutarate reductase (EC 1.1.1.399). Genes: serA (Pla123a_17010, A0A5C5YSE2)
  (2R)-3-phosphoglycerate + NAD(+) = 3-phosphooxypyruvate + NADH + H(+) [RHEA:12641]
  (R)-2-hydroxyglutarate + NAD(+) = 2-oxoglutarate + NADH + H(+) [RHEA:49612]
Step 2 of 3: phosphoserine transaminase (EC 2.6.1.52). Genes: serC (Pla123a_17000, A0A5C5YSX1)
  O-phospho-L-serine + 2-oxoglutarate = 3-phosphooxypyruvate + L-glutamate [RHEA:14329]
  4-(phosphooxy)-L-threonine + 2-oxoglutarate = (R)-3-hydroxy-2-oxo-4-phosphooxybutanoate + L-glutamate [RHEA:16573]

Pathway: L-serine biosynthesis (amino-acid biosynthesis) in Posidoniimonas polymericola.
